Ascorbate and aldarate metabolism - Candidatus Formimonas warabiya
KEGG pathway fwa00053
Organism: Candidatus Formimonas warabiya (Prokaryotes > Bacteria > Clostridia > Formimonas)
The steps and any description are KEGG's general ones. This genome's genes are matched to them by orthology.
Class: Metabolism > Carbohydrate metabolism

[Reactions]
- UDP-glucose => UDP-glucuronate. UDP-glucose + H2O + 2 NAD+ <=> UDP-glucuronate + 2 NADH + 2 H+ (R00286, EC 1.1.1.22). Catalysed by UDPglucose 6-dehydrogenase: DCMF_11900, DCMF_25840.
- D-Glucuronolactone <=> D-Glucarate. D-Glucuronolactone + NAD+ + 2 H2O <=> D-Glucarate + NADH + H+ (R02957, EC 1.2.1.3). Catalysed by aldehyde dehydrogenase (NAD+): DCMF_09045.
- 2,5-Dioxopentanoate <=> 2-Oxoglutarate. 2,5-Dioxopentanoate + NADP+ + H2O <=> 2-Oxoglutarate + NADPH + H+ (R00264, EC 1.2.1.3). Catalysed by aldehyde dehydrogenase (NAD+): DCMF_09045.
- D-Galactaro-1,4-lactone <=> 5-Dehydro-4-deoxy-D-glucarate (R10847, EC 5.5.1.27). Catalysed by D-galactarolactone cycloisomerase: DCMF_06330.
